L-leucine degradation in Maylandia zebra

Class: Amino-acid degradation. Proteins placed by automatic annotation (unreviewed entries).

Sub-pathway: (S)-3-hydroxy-3-methylglutaryl-CoA from 3-isovaleryl-CoA
Step 1 of 3: isovaleryl-CoA dehydrogenase (EC 1.3.8.4); short-chain acyl-CoA dehydrogenase (EC 1.3.8.1). Genes: ENSMZEG00005006807.1 (A0A3P9BGJ8)
  3-methylbutanoyl-CoA + oxidized [electron-transfer flavoprotein] + H(+) = 3-methylbut-2-enoyl-CoA + reduced [electron-transfer flavoprotein] [RHEA:12276]
  hexanoyl-CoA + oxidized [electron-transfer flavoprotein] + H(+) = (2E)-hexenoyl-CoA + reduced [electron-transfer flavoprotein] [RHEA:43464]
  butanoyl-CoA + oxidized [electron-transfer flavoprotein] + H(+) = (2E)-butenoyl-CoA + reduced [electron-transfer flavoprotein] [RHEA:24004]
  pentanoyl-CoA + oxidized [electron-transfer flavoprotein] + H(+) = (2E)-pentenoyl-CoA + reduced [electron-transfer flavoprotein] [RHEA:43456]
Step 2 of 3: methylcrotonoyl-CoA carboxylase (EC 6.4.1.4). Genes: ENSMZEG00005012922.1 (A0A3P9C4K8), ENSMZEG00005028032.1 (A0A3P9DTK5)
  3-methylbut-2-enoyl-CoA + hydrogencarbonate + ATP = 3-methyl-(2E)-glutaconyl-CoA + ADP + phosphate + H(+) [RHEA:13589]
